Caprolactam degradation - Cupriavidus cauae
KEGG pathway ccax00930
Organism: Cupriavidus cauae (Prokaryotes > Bacteria > Betaproteobacteria > Cupriavidus)
Derived from the reference map by orthology, which does not show that the pathway is active here.
Class: Metabolism > Xenobiotics biodegradation and metabolism

[Reactions]
* epsilon-Caprolactone => 6-Hydroxyhexanoic acid. epsilon-Caprolactone + H2O <=> 6-Hydroxyhexanoic acid (R03751, EC 3.1.1.17). Catalysed by gluconolactonase: KZ686_11715.
* Adipyl-CoA => 5-Carboxy-2-pentenoyl-CoA. Adipyl-CoA + FAD <=> 5-Carboxy-2-pentenoyl-CoA + FADH2 (R06943, EC 1.3.99.-). Catalysed by acyl-CoA dehydrogenase: KZ686_16300, KZ686_20570.
* 5-Carboxy-2-pentenoyl-CoA => (3S)-3-Hydroxyadipyl-CoA. 5-Carboxy-2-pentenoyl-CoA + H2O <=> (3S)-3-Hydroxyadipyl-CoA (R06942, EC 4.2.1.17). Catalysed by enoyl-CoA hydratase: KZ686_01520.
